Fatty acid synthesis in Prevotella disiens FB035 09AN
Subsystem of AGORA2 Prevotella disiens FB035 09AN, a genome-scale metabolic model of Prevotella disiens FB035 09AN, version 2.01. It holds 102 reactions and 6 genes.
Reactions are grouped by the subsystem they have in other AGORA2 strains.

reaction | equation | compartment | EC | gene rule | PMID
EAR100x: enoyl-[acyl-carrier-protein] reductase (NADH) (n-C10:0) | proton + Nicotinamide adenine dinucleotide - reduced + trans-Dec-2-enoyl-[acyl-carrier protein] => Decanoyl-ACP (n-C10:0ACP) + Nicotinamide adenine dinucleotide | cytoplasm | 1.3.1.9 | g.3459.peg.1476 | -
3OAS120: 3-oxoacyl-[acyl-carrier-protein] synthase (n-C12:0) | Decanoyl-ACP (n-C10:0ACP) + proton + Malonyl-[acyl-carrier protein] => 3-Oxododecanoyl-[acyl-carrier protein] + acyl carrier protein + Carbon dioxide | cytoplasm | 2.3.1.41 | g.3459.peg.2051 and g.3459.peg.978 | -
3OAR120: 3-oxoacyl-[acyl-carrier-protein] reductase (n-C12:0) | 3-Oxododecanoyl-[acyl-carrier protein] + proton + Nicotinamide adenine dinucleotide phosphate - reduced <=> (R)-3-Hydroxydodecanoyl-[acyl-carrier protein] + Nicotinamide adenine dinucleotide phosphate | cytoplasm | 1.1.1.100 | g.3459.peg.1857 | -
FAS140ACPrev: Fatty-acyl-ACP synthase (n-C14:0ACP), reversed | acyl carrier protein + Carbon dioxide + Water + Myristoyl-ACP (n-C14:0ACP) + 2 Nicotinamide adenine dinucleotide phosphate => Dodecanoyl-ACP (n-C12:0ACP) + 3 proton + Malonyl-[acyl-carrier protein] + 2 Nicotinamide adenine dinucleotide phosphate - reduced | cytoplasm | - | - | -
3OAS140: 3-oxoacyl-[acyl-carrier-protein] synthase (n-C14:0) | Dodecanoyl-ACP (n-C12:0ACP) + proton + Malonyl-[acyl-carrier protein] => 3-Oxotetradecanoyl-[acyl-carrier protein] + acyl carrier protein + Carbon dioxide | cytoplasm | 2.3.1.41 | g.3459.peg.2051 and g.3459.peg.978 | -
3OAR140: 3-oxoacyl-[acyl-carrier-protein] reductase (n-C14:0) | 3-Oxotetradecanoyl-[acyl-carrier protein] + proton + Nicotinamide adenine dinucleotide phosphate - reduced <=> (R)-3-Hydroxytetradecanoyl-[acyl-carrier protein] + Nicotinamide adenine dinucleotide phosphate | cytoplasm | 1.1.1.100 | g.3459.peg.1857 | -
3OAS100: 3-oxoacyl-[acyl-carrier-protein] synthase (n-C10:0) | proton + Malonyl-[acyl-carrier protein] + Octanoyl-ACP (n-C8:0ACP) => 3-Oxodecanoyl-[acyl-carrier protein] + acyl carrier protein + Carbon dioxide | cytoplasm | 2.3.1.41 | g.3459.peg.978 and g.3459.peg.2051 | -
3OAR100: 3-oxoacyl-[acyl-carrier-protein] reductase (n-C10:0) | 3-Oxodecanoyl-[acyl-carrier protein] + proton + Nicotinamide adenine dinucleotide phosphate - reduced <=> (R)-3-Hydroxydecanoyl-[acyl-carrier protein] + Nicotinamide adenine dinucleotide phosphate | cytoplasm | 1.1.1.100 | g.3459.peg.1857 | -
3OAS10M11: 10-methyl-undecanoyl-ACPmalonyl-[acyl-carrier-protein] C-acyltransferase (decarboxylating) | 10-methyl-undecanoyl-ACP + proton + Malonyl-[acyl-carrier protein] => 12-methyl-3-oxo-tridecanoyl-ACP + acyl carrier protein + Carbon dioxide | cytoplasm | 2.3.1.41 | g.3459.peg.978 and g.3459.peg.2051 | -
3OAR12M13: 12-methyl-3-oxo-tridecanoyl-ACPNADP+ oxidoreductase | 12-methyl-3-oxo-tridecanoyl-ACP + proton + Nicotinamide adenine dinucleotide phosphate - reduced <=> 12-methyl-3-hydroxy-tridecanoyl-ACP + Nicotinamide adenine dinucleotide phosphate | cytoplasm | 1.1.1.100 | g.3459.peg.1857 | -
3OAS10M12: 10-methyl-dodecanoyl-ACPmalonyl-[acyl-carrier-protein] C-acyltransferase (decarboxylating) | 10-methyl-dodecanoyl-ACP + proton + Malonyl-[acyl-carrier protein] => 12-methyl-3-oxo-tetra-decanoyl-ACP + acyl carrier protein + Carbon dioxide | cytoplasm | 2.3.1.41 | g.3459.peg.978 and g.3459.peg.2051 | -
3OAR12M14: 12-methyl-3-oxo-tetra-decanoyl-ACPNADP+ oxidoreductase | 12-methyl-3-oxo-tetra-decanoyl-ACP + proton + Nicotinamide adenine dinucleotide phosphate - reduced <=> 12-methyl-3-hydroxy-tetra-decanoyl-ACP + Nicotinamide adenine dinucleotide phosphate | cytoplasm | 1.1.1.100 | g.3459.peg.1857 | -
3HAD12M14: 12-methyl-3-hydroxy-tetra-decanoyl-ACP hydro-lyase | 12-methyl-3-hydroxy-tetra-decanoyl-ACP => 12-methyl-trans-tetra-dec-2-enoyl-ACP + Water | cytoplasm | 4.2.1.59 | - | -
EAR12M14x: 12-methyl-trans-tetra-dec-2-enoyl-ACPNAD+ oxidoreductase (A-specific) | 12-methyl-trans-tetra-dec-2-enoyl-ACP + proton + Nicotinamide adenine dinucleotide - reduced => 12-methyl-tetra-decanoyl-ACP + Nicotinamide adenine dinucleotide | cytoplasm | 1.3.1.9 | g.3459.peg.1476 | -
3OAS12M14: 12-methyl-tetra-decanoyl-ACPmalonyl-[acyl-carrier-protein] C-acyltransferase (decarboxylating) | 12-methyl-tetra-decanoyl-ACP + proton + Malonyl-[acyl-carrier protein] => 14-methyl-3-oxo-hexa-decanoyl-ACP + acyl carrier protein + Carbon dioxide | cytoplasm | 2.3.1.41 | g.3459.peg.978 and g.3459.peg.2051 | -
3OAR14M16: 14-methyl-3-oxo-hexa-decanoyl-ACPNADP+ oxidoreductase | 14-methyl-3-oxo-hexa-decanoyl-ACP + proton + Nicotinamide adenine dinucleotide phosphate - reduced <=> 14-methyl-3-hydroxy-hexa-decanoyl-ACP + Nicotinamide adenine dinucleotide phosphate | cytoplasm | 1.1.1.100 | g.3459.peg.1857 | -
3HAD14M16: 14-methyl-3-hydroxy-hexa-decanoyl-ACP hydro-lyase | 14-methyl-3-hydroxy-hexa-decanoyl-ACP => 14-methyl-trans-hexa-dec-2-enoyl-ACP + Water | cytoplasm | 4.2.1.59 | - | -
EAR14M16x: 14-methyl-trans-hexa-dec-2-enoyl-ACPNAD+ oxidoreductase (A-specific) | 14-methyl-trans-hexa-dec-2-enoyl-ACP + proton + Nicotinamide adenine dinucleotide - reduced => 14-methyl-hexa-decanoyl-ACP + Nicotinamide adenine dinucleotide | cytoplasm | 1.3.1.9 | g.3459.peg.1476 | -
3OAS11M12: 11-methyl-dodecanoyl-ACPmalonyl-[acyl-carrier-protein] C-acyltransferase (decarboxylating) | 11-methyl-dodecanoyl-ACP + proton + Malonyl-[acyl-carrier protein] => 13-methyl-3-oxo-tetra-decanoyl-ACP + acyl carrier protein + Carbon dioxide | cytoplasm | 2.3.1.41 | g.3459.peg.978 and g.3459.peg.2051 | -
3OAR13M14: 13-methyl-3-oxo-tetra-decanoyl-ACPNADP+ oxidoreductase | 13-methyl-3-oxo-tetra-decanoyl-ACP + proton + Nicotinamide adenine dinucleotide phosphate - reduced <=> 13-methyl-3-hydroxy-tetra-decanoyl-ACP + Nicotinamide adenine dinucleotide phosphate | cytoplasm | 1.1.1.100 | g.3459.peg.1857 | -
3HAD13M14: 13-methyl-3-hydroxy-tetra-decanoyl-ACP hydro-lyase | 13-methyl-3-hydroxy-tetra-decanoyl-ACP => 13-methyl-trans-tetra-dec-2-enoyl-ACP + Water | cytoplasm | 4.2.1.59 | - | -
EAR13M14x: 13-methyl-trans-tetra-dec-2-enoyl-ACPNAD+ oxidoreductase (A-specific) | 13-methyl-trans-tetra-dec-2-enoyl-ACP + proton + Nicotinamide adenine dinucleotide - reduced => 13-methyl-tetra-decanoyl-ACP + Nicotinamide adenine dinucleotide | cytoplasm | 1.3.1.9 | g.3459.peg.1476 | -
3OAS13M14: 13-methyl-tetra-decanoyl-ACPmalonyl-[acyl-carrier-protein] C-acyltransferase (decarboxylating) | 13-methyl-tetra-decanoyl-ACP + proton + Malonyl-[acyl-carrier protein] => 15-methyl-3-oxo-hexa-decanoyl-ACP + acyl carrier protein + Carbon dioxide | cytoplasm | 2.3.1.41 | g.3459.peg.2051 and g.3459.peg.978 | -
3OAR15M16: 15-methyl-3-oxo-hexa-decanoyl-ACPNADP+ oxidoreductase | 15-methyl-3-oxo-hexa-decanoyl-ACP + proton + Nicotinamide adenine dinucleotide phosphate - reduced <=> 15-methyl-3-hydroxy-hexa-decanoyl-ACP + Nicotinamide adenine dinucleotide phosphate | cytoplasm | 1.1.1.100 | g.3459.peg.1857 | -
3HAD15M16: 15-methyl-3-hydroxy-hexa-decanoyl-ACP hydro-lyase | 15-methyl-3-hydroxy-hexa-decanoyl-ACP => 15-methyl-trans-hexa-dec-2-enoyl-ACP + Water | cytoplasm | 4.2.1.59 | - | -
EAR15M16x: 15-methyl-trans-hexa-dec-2-enoyl-ACPNAD+ oxidoreductase (A-specific) | 15-methyl-trans-hexa-dec-2-enoyl-ACP + proton + Nicotinamide adenine dinucleotide - reduced => 15-methyl-hexa-decanoyl-ACP + Nicotinamide adenine dinucleotide | cytoplasm | 1.3.1.9 | g.3459.peg.1476 | -
3OAS12M13: 12-methyl-tridecanoyl-ACPmalonyl-[acyl-carrier-protein] C-acyltransferase (decarboxylating) | 12-methyl-tridecanoyl-ACP + proton + Malonyl-[acyl-carrier protein] => 14-methyl-3-oxo-pentadecanoyl-ACP + acyl carrier protein + Carbon dioxide | cytoplasm | 2.3.1.41 | g.3459.peg.978 and g.3459.peg.2051 | -
3OAR14M15: 14-methyl-3-oxo-pentadecanoyl-ACPNADP+ oxidoreductase | 14-methyl-3-oxo-pentadecanoyl-ACP + proton + Nicotinamide adenine dinucleotide phosphate - reduced <=> 14-methyl-3-hydroxy-pentadecanoyl-ACP + Nicotinamide adenine dinucleotide phosphate | cytoplasm | 1.1.1.100 | g.3459.peg.1857 | -
3OAS160: 3-oxoacyl-[acyl-carrier-protein] synthase (n-C16:0) | proton + Malonyl-[acyl-carrier protein] + Myristoyl-ACP (n-C14:0ACP) => 3-Oxohexadecanoyl-[acyl-carrier protein] + acyl carrier protein + Carbon dioxide | cytoplasm | 2.3.1.41 | g.3459.peg.978 and g.3459.peg.2051 | -
3OAR160: 3-oxoacyl-[acyl-carrier-protein] reductase (n-C16:0) | 3-Oxohexadecanoyl-[acyl-carrier protein] + proton + Nicotinamide adenine dinucleotide phosphate - reduced <=> R-3-hydroxypalmitoyl-[acyl-carrier protein] + Nicotinamide adenine dinucleotide phosphate | cytoplasm | 1.1.1.100 | g.3459.peg.1857 | -
3OAS180: 3-oxoacyl-[acyl-carrier-protein] synthase (n-C18:0) | proton + Malonyl-[acyl-carrier protein] + Palmitoyl-ACP (n-C16:0ACP) => 3-Oxooctadecanoyl-[acyl-carrier protein] + acyl carrier protein + Carbon dioxide | cytoplasm | 2.3.1.41 | g.3459.peg.2051 and g.3459.peg.978 | -
3OAR180: 3-oxoacyl-[acyl-carrier-protein] reductase (n-C18:0) | 3-Oxooctadecanoyl-[acyl-carrier protein] + proton + Nicotinamide adenine dinucleotide phosphate - reduced <=> (R)-3-Hydroxyoctadecanoyl-[acyl-carrier protein] + Nicotinamide adenine dinucleotide phosphate | cytoplasm | 1.1.1.100 | g.3459.peg.1857 | -
3OAS2M3: 2-methylpropionyl-ACPmalonyl-[acyl-carrier-protein] C-acyltransferase (decarboxylating) | 2-methylpropionyl-ACP,isobutyryl-ACP + proton + Malonyl-[acyl-carrier protein] => 4-methyl-3-oxo-pentanoyl-ACP + acyl carrier protein + Carbon dioxide | cytoplasm | 2.3.1.41 | g.3459.peg.978 and g.3459.peg.2051 | -
3OAR4M5: 4-methyl-3-oxo-pentanoyl-ACPNADP+ oxidoreductase | 4-methyl-3-oxo-pentanoyl-ACP + proton + Nicotinamide adenine dinucleotide phosphate - reduced <=> 4-methyl-3-hydroxy-pentanoyl-ACP + Nicotinamide adenine dinucleotide phosphate | cytoplasm | 1.1.1.100 | g.3459.peg.1857 | -
3OAS3M4: 3-methylbutanoyl-ACPmalonyl-[acyl-carrier-protein] C-acyltransferase (decarboxylating) | 3-methylbutanoyl-ACP,isovaleryl-ACP + proton + Malonyl-[acyl-carrier protein] => 5-methyl-3-oxo-hexanoyl-ACP + acyl carrier protein + Carbon dioxide | cytoplasm | 2.3.1.41 | g.3459.peg.2051 and g.3459.peg.978 | -
3OAR5M6: 5-methyl-3-oxo-hexanoyl-ACPNADP+ oxidoreductase | 5-methyl-3-oxo-hexanoyl-ACP + proton + Nicotinamide adenine dinucleotide phosphate - reduced <=> 5-methyl-3-hydroxy-hexanoyl-ACP + Nicotinamide adenine dinucleotide phosphate | cytoplasm | 1.1.1.100 | g.3459.peg.1857 | -
3HAD5M6: 5-methyl-3-hydroxy-hexanoyl-ACP hydro-lyase | 5-methyl-3-hydroxy-hexanoyl-ACP => 5-methyl-trans-hex-2-enoyl-ACP + Water | cytoplasm | 4.2.1.59 | - | -
EAR5M6x: 5-methyl-trans-hex-2-enoyl-ACPNAD+ oxidoreductase (A-specific) | 5-methyl-trans-hex-2-enoyl-ACP + proton + Nicotinamide adenine dinucleotide - reduced => 5-methyl-hexanoyl-ACP + Nicotinamide adenine dinucleotide | cytoplasm | 1.3.1.9 | g.3459.peg.1476 | -
3OAS5M6: 5-methyl-hexanoyl-ACPmalonyl-[acyl-carrier-protein] C-acyltransferase (decarboxylating) | 5-methyl-hexanoyl-ACP + proton + Malonyl-[acyl-carrier protein] => 7-methyl-3-oxo-octanoyl-ACP + acyl carrier protein + Carbon dioxide | cytoplasm | 2.3.1.41 | g.3459.peg.978 and g.3459.peg.2051 | -
3OAR7M8: 7-methyl-3-oxo-octanoyl-ACPNADP+ oxidoreductase | 7-methyl-3-oxo-octanoyl-ACP + proton + Nicotinamide adenine dinucleotide phosphate - reduced <=> 7-methyl-3-hydroxy-octanoyl-ACP + Nicotinamide adenine dinucleotide phosphate | cytoplasm | 1.1.1.100 | g.3459.peg.1857 | -
3HAD7M8: 7-methyl-3-hydroxy-octanoyl-ACP hydro-lyase | 7-methyl-3-hydroxy-octanoyl-ACP => 7-methyl-trans-oct-2-enoyl-ACP + Water | cytoplasm | 4.2.1.59 | - | -
EAR7M8x: 7-methyl-trans-oct-2-enoyl-ACPNAD+ oxidoreductase (A-specific) | 7-methyl-trans-oct-2-enoyl-ACP + proton + Nicotinamide adenine dinucleotide - reduced => 7-methyl-octanoyl-ACP + Nicotinamide adenine dinucleotide | cytoplasm | 1.3.1.9 | g.3459.peg.1476 | -
3OAS7M8: 7-methyl-octanoyl-ACPmalonyl-[acyl-carrier-protein] C-acyltransferase (decarboxylating) | 7-methyl-octanoyl-ACP + proton + Malonyl-[acyl-carrier protein] => 9-methyl-3-oxo-decanoyl-ACP + acyl carrier protein + Carbon dioxide | cytoplasm | 2.3.1.41 | g.3459.peg.978 and g.3459.peg.2051 | -
3OAR9M10: 9-methyl-3-oxo-decanoyl-ACPNADP+ oxidoreductase | 9-methyl-3-oxo-decanoyl-ACP + proton + Nicotinamide adenine dinucleotide phosphate - reduced <=> 9-methyl-3-hydroxy-decanoyl-ACP + Nicotinamide adenine dinucleotide phosphate | cytoplasm | 1.1.1.100 | g.3459.peg.1857 | -
3HAD9M10: 9-methyl-3-hydroxy-decanoyl-ACP hydro-lyase | 9-methyl-3-hydroxy-decanoyl-ACP => 9-methyl-trans-dec-2-enoyl-ACP + Water | cytoplasm | 4.2.1.59 | - | -
EAR9M10x: 9-methyl-trans-dec-2-enoyl-ACPNAD+ oxidoreductase (A-specific) | 9-methyl-trans-dec-2-enoyl-ACP + proton + Nicotinamide adenine dinucleotide - reduced => 9-methyl-decanoyl-ACP + Nicotinamide adenine dinucleotide | cytoplasm | 1.3.1.9 | g.3459.peg.1476 | -
3OAS9M10: 9-methyl-decanoyl-ACPmalonyl-[acyl-carrier-protein] C-acyltransferase (decarboxylating) | 9-methyl-decanoyl-ACP + proton + Malonyl-[acyl-carrier protein] => 11-methyl-3-oxo-dodecanoyl-ACP + acyl carrier protein + Carbon dioxide | cytoplasm | 2.3.1.41 | g.3459.peg.978 and g.3459.peg.2051 | -
3OAR11M12: 11-methyl-3-oxo-dodecanoyl-ACPNADP+ oxidoreductase | 11-methyl-3-oxo-dodecanoyl-ACP + proton + Nicotinamide adenine dinucleotide phosphate - reduced <=> 11-methyl-3-hydroxy-dodecanoyl-ACP + Nicotinamide adenine dinucleotide phosphate | cytoplasm | 1.1.1.100 | g.3459.peg.1857 | -
3HAD11M12: 11-methyl-3-hydroxy-dodecanoyl-ACP hydro-lyase | 11-methyl-3-hydroxy-dodecanoyl-ACP => 11-methyl-trans-dodec-2-enoyl-ACP + Water | cytoplasm | 4.2.1.59 | - | -
EAR11M12x: 11-methyl-trans-dodec-2-enoyl-ACPNAD+ oxidoreductase (A-specific) | 11-methyl-trans-dodec-2-enoyl-ACP + proton + Nicotinamide adenine dinucleotide - reduced => 11-methyl-dodecanoyl-ACP + Nicotinamide adenine dinucleotide | cytoplasm | 1.3.1.9 | g.3459.peg.1476 | -
3OAS4M3O6: 4-methyl-3-oxo-hexanoyl-ACPmalonyl-[acyl-carrier-protein] C-acyltransferase (decarboxylating) | 2-methylbutanoyl-ACP,2-methylbutyryl-ACP + proton + Malonyl-[acyl-carrier protein] => 4-methyl-3-oxo-hexanoyl-ACP + acyl carrier protein + Carbon dioxide | cytoplasm | 2.3.1.41 | g.3459.peg.2051 and g.3459.peg.978 | -
3OAR4M6: 4-methyl-3-oxo-hexanoyl-ACPNADP+ oxidoreductase | 4-methyl-3-oxo-hexanoyl-ACP + proton + Nicotinamide adenine dinucleotide phosphate - reduced <=> 4-methyl-3-hydroxy-hexanoyl-ACP + Nicotinamide adenine dinucleotide phosphate | cytoplasm | 1.1.1.100 | g.3459.peg.1857 | -
3HAD4M6: 4-methyl-3-hydroxy-hexanoyl-ACP hydro-lyase | 4-methyl-3-hydroxy-hexanoyl-ACP => 4-methyl-trans-hex-2-enoyl-ACP + Water | cytoplasm | 4.2.1.59 | - | -
EAR4M6x: 4-methyl-trans-hex-2-enoyl-ACPNAD+ oxidoreductase (A-specific) | 4-methyl-trans-hex-2-enoyl-ACP + proton + Nicotinamide adenine dinucleotide - reduced => 4-methyl-hexanoyl-ACP + Nicotinamide adenine dinucleotide | cytoplasm | 1.3.1.9 | g.3459.peg.1476 | -
3OAS4M6: 4-methyl-hexanoyl-ACPmalonyl-[acyl-carrier-protein] C-acyltransferase (decarboxylating) | 4-methyl-hexanoyl-ACP + proton + Malonyl-[acyl-carrier protein] => 6-methyl-3-oxo-octanoyl-ACP + acyl carrier protein + Carbon dioxide | cytoplasm | 2.3.1.41 | g.3459.peg.2051 and g.3459.peg.978 | -
3OAR6M8: 6-methyl-3-oxo-octanoyl-ACPNADP+ oxidoreductase | 6-methyl-3-oxo-octanoyl-ACP + proton + Nicotinamide adenine dinucleotide phosphate - reduced <=> 6-methyl-3-hydroxy-octanoyl-ACP + Nicotinamide adenine dinucleotide phosphate | cytoplasm | 1.1.1.100 | g.3459.peg.1857 | -
3HAD6M8: 6-methyl-3-hydroxy-octanoyl-ACP hydro-lyase | 6-methyl-3-hydroxy-octanoyl-ACP => 6-methyl-trans-oct-2-enoyl-ACP + Water | cytoplasm | 4.2.1.59 | - | -
EAR6M8x: 6-methyl-trans-oct-2-enoyl-ACPNAD+ oxidoreductase (A-specific) | 6-methyl-trans-oct-2-enoyl-ACP + proton + Nicotinamide adenine dinucleotide - reduced => 6-methyl-octanoyl-ACP + Nicotinamide adenine dinucleotide | cytoplasm | 1.3.1.9 | g.3459.peg.1476 | -
3OAS6M8: 6-methyl-octanoyl-ACPmalonyl-[acyl-carrier-protein] C-acyltransferase (decarboxylating) | 6-methyl-octanoyl-ACP + proton + Malonyl-[acyl-carrier protein] => 8-methyl-3-oxo-decanoyl-ACP + acyl carrier protein + Carbon dioxide | cytoplasm | 2.3.1.41 | g.3459.peg.978 and g.3459.peg.2051 | -
3OAR8M10: 8-methyl-3-oxo-decanoyl-ACPNADP+ oxidoreductase | 8-methyl-3-oxo-decanoyl-ACP + proton + Nicotinamide adenine dinucleotide phosphate - reduced <=> 8-methyl-3-hydroxy-decanoyl-ACP + Nicotinamide adenine dinucleotide phosphate | cytoplasm | 1.1.1.100 | g.3459.peg.1857 | -
3HAD8M10: 8-methyl-3-hydroxy-decanoyl-ACP hydro-lyase | 8-methyl-3-hydroxy-decanoyl-ACP => 8-methyl-trans-dec-2-enoyl-ACP + Water | cytoplasm | 4.2.1.59 | - | -
EAR8M10x: 8-methyl-trans-dec-2-enoyl-ACPNAD+ oxidoreductase (A-specific) | 8-methyl-trans-dec-2-enoyl-ACP + proton + Nicotinamide adenine dinucleotide - reduced => 8-methyl-decanoyl-ACP + Nicotinamide adenine dinucleotide | cytoplasm | 1.3.1.9 | g.3459.peg.1476 | -
3OAS8M10: 8-methyl-decanoyl-ACPmalonyl-[acyl-carrier-protein] C-acyltransferase (decarboxylating) | 8-methyl-decanoyl-ACP + proton + Malonyl-[acyl-carrier protein] => 10-methyl-3-oxo-dodecanoyl-ACP + acyl carrier protein + Carbon dioxide | cytoplasm | 2.3.1.41 | g.3459.peg.978 and g.3459.peg.2051 | -
3OAR10M12: 10-methyl-3-oxo-dodecanoyl-ACPNADP+ oxidoreductase | 10-methyl-3-oxo-dodecanoyl-ACP + proton + Nicotinamide adenine dinucleotide phosphate - reduced <=> 10-methyl-3-hydroxy-dodecanoyl-ACP + Nicotinamide adenine dinucleotide phosphate | cytoplasm | 1.1.1.100 | g.3459.peg.1857 | -
3HAD10M12: 10-methyl-3-hydroxy-dodecanoyl-ACP hydro-lyase | 10-methyl-3-hydroxy-dodecanoyl-ACP => 10-methyl-trans-dodec-2-enoyl-ACP + Water | cytoplasm | 4.2.1.59 | - | -
EAR10M12x: 10-methyl-trans-dodec-2-enoyl-ACPNAD+ oxidoreductase (A-specific) | 10-methyl-trans-dodec-2-enoyl-ACP + proton + Nicotinamide adenine dinucleotide - reduced => 10-methyl-dodecanoyl-ACP + Nicotinamide adenine dinucleotide | cytoplasm | 1.3.1.9 | g.3459.peg.1476 | -
3OAS4M5: 4-methyl-pentanoyl-ACPmalonyl-[acyl-carrier-protein] C-acyltransferase (decarboxylating) | 4-methyl-pentanoyl-ACP + proton + Malonyl-[acyl-carrier protein] => 6-methyl-3-oxo-heptanoyl-ACP + acyl carrier protein + Carbon dioxide | cytoplasm | 2.3.1.41 | g.3459.peg.978 and g.3459.peg.2051 | -
3OAR6M7: 6-methyl-3-oxo-heptanoyl-ACPNADP+ oxidoreductase | 6-methyl-3-oxo-heptanoyl-ACP + proton + Nicotinamide adenine dinucleotide phosphate - reduced <=> 6-methyl-3-hydroxy-heptanoyl-ACP + Nicotinamide adenine dinucleotide phosphate | cytoplasm | 1.1.1.100 | g.3459.peg.1857 | -
3OAS60: 3-oxoacyl-[acyl-carrier-protein] synthase (n-C6:0) | Butyryl-ACP (n-C4:0ACP) + proton + Malonyl-[acyl-carrier protein] => 3-Oxohexanoyl-[acyl-carrier protein] + acyl carrier protein + Carbon dioxide | cytoplasm | 2.3.1.41 | g.3459.peg.2051 and g.3459.peg.978 | -
3OAR60: 3-oxoacyl-[acyl-carrier-protein] reductase (n-C6:0) | 3-Oxohexanoyl-[acyl-carrier protein] + proton + Nicotinamide adenine dinucleotide phosphate - reduced <=> (R)-3-Hydroxyhexanoyl-[acyl-carrier protein] + Nicotinamide adenine dinucleotide phosphate | cytoplasm | 1.1.1.100 | g.3459.peg.1857 | -
3OAS6M7: 6-methyl-heptanoyl-ACPmalonyl-[acyl-carrier-protein] C-acyltransferase (decarboxylating) | 6-methyl-heptanoyl-ACP + proton + Malonyl-[acyl-carrier protein] => 8-methyl-3-oxo-nonanoyl-ACP + acyl carrier protein + Carbon dioxide | cytoplasm | 2.3.1.41 | g.3459.peg.978 and g.3459.peg.2051 | -
3OAR8M9: 8-methyl-3-oxo-nonanoyl-ACPNADP+ oxidoreductase | 8-methyl-3-oxo-nonanoyl-ACP + proton + Nicotinamide adenine dinucleotide phosphate - reduced <=> 8-methyl-3-hydroxy-nonanoyl-ACP + Nicotinamide adenine dinucleotide phosphate | cytoplasm | 1.1.1.100 | g.3459.peg.1857 | -
3OAS80: 3-oxoacyl-[acyl-carrier-protein] synthase (n-C8:0) | proton + Hexanoyl-ACP (n-C6:0ACP) + Malonyl-[acyl-carrier protein] => 3-Oxooctanoyl-[acyl-carrier protein] + acyl carrier protein + Carbon dioxide | cytoplasm | 2.3.1.41 | g.3459.peg.978 and g.3459.peg.2051 | -
3OAR80: 3-oxoacyl-[acyl-carrier-protein] reductase (n-C8:0) | 3-Oxooctanoyl-[acyl-carrier protein] + proton + Nicotinamide adenine dinucleotide phosphate - reduced <=> (R)-3-Hydroxyoctanoyl-[acyl-carrier protein] + Nicotinamide adenine dinucleotide phosphate | cytoplasm | 1.1.1.100 | g.3459.peg.1857 | -
3OAS8M9: 8-methyl-nonanoyl-ACPmalonyl-[acyl-carrier-protein] C-acyltransferase (decarboxylating) | 8-methyl-nonanoyl-ACP + proton + Malonyl-[acyl-carrier protein] => 10-methyl-3-oxo-undecanoyl-ACP + acyl carrier protein + Carbon dioxide | cytoplasm | 2.3.1.41 | g.3459.peg.2051 and g.3459.peg.978 | -
3OAR10M11: 10-methyl-3-oxo-undecanoyl-ACPNADP+ oxidoreductase | 10-methyl-3-oxo-undecanoyl-ACP + proton + Nicotinamide adenine dinucleotide phosphate - reduced <=> 10-methyl-3-hydroxy-undecanoyl-ACP + Nicotinamide adenine dinucleotide phosphate | cytoplasm | 1.1.1.100 | g.3459.peg.1857 | -
KAS14: beta-ketoacyl-ACP synthase | Acetyl-ACP + proton + Malonyl-[acyl-carrier protein] => acyl carrier protein + Acetoacetyl-ACP + Carbon dioxide | cytoplasm | 2.3.1.41 | g.3459.peg.2051 and g.3459.peg.978 | -
3OAR40: 3-oxoacyl-[acyl-carrier-protein] reductase (n-C4:0) | Acetoacetyl-ACP + proton + Nicotinamide adenine dinucleotide phosphate - reduced <=> (3R)-3-Hydroxyacyl-[acyl-carrier protein] + Nicotinamide adenine dinucleotide phosphate | cytoplasm | 1.1.1.100 | g.3459.peg.1857 | -
EAR10M11x: 10-methyl-trans-undec-2-enoyl-ACPNAD+ oxidoreductase (A-specific) | 10-methyl-trans-undec-2-enoyl-ACP + proton + Nicotinamide adenine dinucleotide - reduced => 10-methyl-undecanoyl-ACP + Nicotinamide adenine dinucleotide | cytoplasm | 1.3.1.9 | g.3459.peg.1476 | -
EAR120x: enoyl-[acyl-carrier-protein] reductase (NADH) (n-C12:0) | proton + Nicotinamide adenine dinucleotide - reduced + trans-Dodec-2-enoyl-[acyl-carrier protein] => Dodecanoyl-ACP (n-C12:0ACP) + Nicotinamide adenine dinucleotide | cytoplasm | 1.3.1.9 | g.3459.peg.1476 | -
EAR12M13x: 12-methyl-trans-tridec-2-enoyl-ACPNAD+ oxidoreductase (A-specific) | 12-methyl-trans-tridec-2-enoyl-ACP + proton + Nicotinamide adenine dinucleotide - reduced => 12-methyl-tridecanoyl-ACP + Nicotinamide adenine dinucleotide | cytoplasm | 1.3.1.9 | g.3459.peg.1476 | -
EAR140x: enoyl-[acyl-carrier-protein] reductase (NADH) (n-C14:0) | proton + Nicotinamide adenine dinucleotide - reduced + trans-Tetradec-2-enoyl-[acyl-carrier protein] => Myristoyl-ACP (n-C14:0ACP) + Nicotinamide adenine dinucleotide | cytoplasm | 1.3.1.9 | g.3459.peg.1476 | -
EAR14M15x: 14-methyl-trans-pentadec-2-enoyl-ACPNAD+ oxidoreductase (A-specific) | 14-methyl-trans-pentadec-2-enoyl-ACP + proton + Nicotinamide adenine dinucleotide - reduced => 14-methyl-pentadecanoyl-ACP + Nicotinamide adenine dinucleotide | cytoplasm | 1.3.1.9 | g.3459.peg.1476 | -
EAR160x: enoyl-[acyl-carrier-protein] reductase (NADH) (n-C16:0) | proton + Nicotinamide adenine dinucleotide - reduced + trans-Hexadec-2-enoyl-[acyl-carrier protein] => Nicotinamide adenine dinucleotide + Palmitoyl-ACP (n-C16:0ACP) | cytoplasm | 1.3.1.9 | g.3459.peg.1476 | -
EAR180x: enoyl-[acyl-carrier-protein] reductase (NADH) (n-C18:0) | proton + Nicotinamide adenine dinucleotide - reduced + trans-octadec-2-enoyl-[acyl-carrier protein] => Nicotinamide adenine dinucleotide + Octadecanoyl-ACP (n-C18:0ACP) | cytoplasm | 1.3.1.9 | g.3459.peg.1476 | -
EAR40x: enoyl-[acyl-carrier-protein] reductase (NADH) (n-C4:0) | But-2-enoyl-[acyl-carrier protein] + proton + Nicotinamide adenine dinucleotide - reduced => Butyryl-ACP (n-C4:0ACP) + Nicotinamide adenine dinucleotide | cytoplasm | 1.3.1.9 | g.3459.peg.1476 | -
EAR4M5x: 4-methyl-trans-pent-2-enoyl-ACPNAD+ oxidoreductase (A-specific) | 4-methyl-trans-pent-2-enoyl-ACP + proton + Nicotinamide adenine dinucleotide - reduced => 4-methyl-pentanoyl-ACP + Nicotinamide adenine dinucleotide | cytoplasm | 1.3.1.9 | g.3459.peg.1476 | -
EAR60x: enoyl-[acyl-carrier-protein] reductase (NADH) (n-C6:0) | proton + Nicotinamide adenine dinucleotide - reduced + trans-Hex-2-enoyl-[acyl-carrier protein] => Hexanoyl-ACP (n-C6:0ACP) + Nicotinamide adenine dinucleotide | cytoplasm | 1.3.1.9 | g.3459.peg.1476 | -
EAR6M7x: 6-methyl-trans-hept-2-enoyl-ACPNAD+ oxidoreductase (A-specific) | 6-methyl-trans-hept-2-enoyl-ACP + proton + Nicotinamide adenine dinucleotide - reduced => 6-methyl-heptanoyl-ACP + Nicotinamide adenine dinucleotide | cytoplasm | 1.3.1.9 | g.3459.peg.1476 | -
EAR80x: enoyl-[acyl-carrier-protein] reductase (NADH) (n-C8:0) | proton + Nicotinamide adenine dinucleotide - reduced + trans-Oct-2-enoyl-[acyl-carrier protein] => Nicotinamide adenine dinucleotide + Octanoyl-ACP (n-C8:0ACP) | cytoplasm | 1.3.1.9 | g.3459.peg.1476 | -
EAR8M9x: 8-methyl-trans-non-2-enoyl-ACPNAD+ oxidoreductase (A-specific) | 8-methyl-trans-non-2-enoyl-ACP + proton + Nicotinamide adenine dinucleotide - reduced => 8-methyl-nonanoyl-ACP + Nicotinamide adenine dinucleotide | cytoplasm | 1.3.1.9 | g.3459.peg.1476 | -
FACOAL140: fatty-acid--CoA ligase (tetradecanoate) | ATP + Coenzyme A + tetradecanoate (n-C14:0) <=> AMP + Diphosphate + Tetradecanoyl-CoA (n-C14:0CoA) | cytoplasm | - | g.3459.peg.959 or g.3459.peg.34 | -
FACOAL160i: C160 Fatty Acid Activation | ATP + Coenzyme A + Hexadecanoate (n-C16:0) => AMP + Palmitoyl-CoA (n-C16:0CoA) + Diphosphate | cytoplasm | 6.2.1.3 | g.3459.peg.959 or g.3459.peg.34 | -
FACOAL161: Fatty-Acid- Coenzyme A Ligase (Hexadecenoate) | ATP + Coenzyme A + Hexadecenoate (n-C16:1) <=> AMP + Hexadecenoyl-CoA (n-C16:1CoA) + Diphosphate | cytoplasm | - | g.3459.peg.959 or g.3459.peg.34 | -
FACOAL180i: C180 Fatty Acid Activation | ATP + Coenzyme A + octadecanoate (n-C18:0) => AMP + Diphosphate + Stearoyl-CoA (n-C18:0CoA) | cytoplasm | 6.2.1.3 | g.3459.peg.34 or g.3459.peg.959 | -
FACOAL181i: C181 Fatty Acid Activation | ATP + Coenzyme A + octadecenoate (n-C18:1) => AMP + Octadecenoyl-CoA (n-C18:1CoA) + Diphosphate | cytoplasm | 6.2.1.3 | g.3459.peg.959 or g.3459.peg.34 | -
FACOALAI15: fatty-acid--CoA ligase (ANTEISO15) | ATP + Coenzyme A + Fatty acid (Anteiso-C15:0) <=> fa4coa,Anteiso-C15:0 CoA Anteisopentadecanoyl-CoA + AMP + Diphosphate | cytoplasm | 6.2.1.3 | g.3459.peg.959 or g.3459.peg.34 | -
FACOALAI17: fatty-acid--CoA ligase (ANTEISO17) | ATP + Coenzyme A + Fatty acid (Anteiso-C17:0) <=> fa12coa,Anteiso-C17:0 CoA Anteisoheptadecanoyl-CoA + AMP + Diphosphate | cytoplasm | 6.2.1.3 | g.3459.peg.959 or g.3459.peg.34 | -
FACOALI14: fatty-acid--CoA ligase (ISO14) | ATP + Coenzyme A + Fatty acid (Iso-C14:0) <=> AMP + fa1coa,Iso-C14:0 CoA Isotetradecanoyl-CoA + Diphosphate | cytoplasm | 6.2.1.3 | g.3459.peg.34 or g.3459.peg.959 | -
FACOALI15: fatty-acid--CoA ligase (ISO15) | ATP + Coenzyme A + Fatty acid (Iso-C15:0) <=> AMP + fa3coa,Iso-C15:0 CoA Isopentadecanoyl-CoA + Diphosphate | cytoplasm | 6.2.1.3 | g.3459.peg.34 or g.3459.peg.959 | -
FACOALI16: fatty-acid--CoA ligase (ISO16) | ATP + Coenzyme A + Fatty acid (iso-C16:0) <=> AMP + fa6coa,Iso-C16:0 CoA Isohexadecanoyl-CoA + Diphosphate | cytoplasm | 6.2.1.3 | g.3459.peg.34 or g.3459.peg.959 | -
FACOALI17: fatty-acid--CoA ligase (ISO17) | ATP + Coenzyme A + Fatty acid (Iso-C17:0) <=> AMP + fa11coa, Iso-C17:0 CoA Isoheptadecanoyl-CoA + Diphosphate | cytoplasm | 6.2.1.3 | g.3459.peg.34 or g.3459.peg.959 | -